Organism: Niabella soli DSM 19437, genome GCF_000243115.2 (Bacteroidota); 4 of 8 orthologous groups of one pathway present.

- PlsC, 1-acyl-sn-glycerol-3-phosphate acyltransferase (COG0204; EC 2.3.1.51): NIASO_RS00855 (WP_245605209.1, 193 aa), NIASO_RS01305 (WP_008582064.1, 250 aa), NIASO_RS16655 (WP_008587828.1, 1282 aa), NIASO_RS17685 (WP_008588225.1, 244 aa)
  a 1-acyl-sn-glycero-3-phosphate + an acyl-CoA = a 1,2-diacyl-sn-glycero-3-phosphate + CoA
- CdsA, CDP-diglyceride synthetase (COG0575; EC 2.7.7.41): NIASO_RS12000 (WP_008586131.1, 284 aa)
  a 1,2-diacyl-sn-glycero-3-phosphate + CTP + H(+) = a CDP-1,2-diacyl-sn-glycerol + diphosphate
- Psd, Phosphatidylserine decarboxylase (COG0688; EC 4.1.1.65): NIASO_RS11565 (WP_008585992.1, 219 aa)
  a 1,2-diacyl-sn-glycero-3-phospho-L-serine + H(+) = a 1,2-diacyl-sn-glycero-3-phosphoethanolamine + CO2
- PgpB, Membrane-associated phospholipid phosphatase (COG0671; EC 3.1.3.27): NIASO_RS09550 (WP_008585350.1, 294 aa), NIASO_RS18295 (WP_008588458.1, 205 aa)
  a 1,2-diacyl-sn-glycero-3-phospho-(1'-sn-glycero-3'-phosphate) + H2O = a 1,2-diacyl-sn-glycero-3-phospho-(1'-sn-glycerol) + phosphate
Not found in this genome: PlsB (COG2937), Cls (COG1502), PgsA (COG0558), PgpA (COG1267)

Pathway or system: Phospholipid biosynthesis.
